Pathway: Pantothenate and CoA biosynthesis - Brucella pseudogrignonensis
KEGG pathway ops00770
Organism: Brucella pseudogrignonensis (Prokaryotes > Bacteria > Alphaproteobacteria > Brucella)
The steps and any description are KEGG's general ones. This genome's genes are matched to them by orthology.
Class: Metabolism > Metabolism of cofactors and vitamins

Coenzyme A biosynthesis, pantothenate => CoA (module M00120, complete in this genome)
Step 1: Pantothenate => D-4'-Phosphopantothenate. ATP + Pantothenate <=> ADP + D-4'-Phosphopantothenate (R03018, EC 2.7.1.33). Catalysed by type I pantothenate kinase: A8A54_17560.
Step 2: D-4'-Phosphopantothenate => (R)-4'-Phosphopantothenoyl-L-cysteine. CTP + D-4'-Phosphopantothenate + L-Cysteine <=> CMP + Diphosphate + (R)-4'-Phosphopantothenoyl-L-cysteine (R04231, EC 6.3.2.5). Catalysed by phosphopantothenoylcysteine decarboxylase / phosphopantothenate---cysteine ligase: A8A54_08320.
Step 3: (R)-4'-Phosphopantothenoyl-L-cysteine => Pantetheine 4'-phosphate. (R)-4'-Phosphopantothenoyl-L-cysteine <=> Pantetheine 4'-phosphate + CO2 (R03269, EC 4.1.1.36). Catalysed by phosphopantothenoylcysteine decarboxylase / phosphopantothenate---cysteine ligase: A8A54_08320.
Step 4: Pantetheine 4'-phosphate <=> Dephospho-CoA. ATP + Pantetheine 4'-phosphate <=> Diphosphate + Dephospho-CoA (R03035, EC 2.7.7.3). Catalysed by pantetheine-phosphate adenylyltransferase: A8A54_05040.
Step 5: Dephospho-CoA => CoA. ATP + Dephospho-CoA <=> ADP + CoA (R00130, EC 2.7.1.24). Catalysed by dephospho-CoA kinase: A8A54_17465.

Pyrimidine degradation, uracil => beta-alanine, thymine => 3-aminoisobutanoate (module M00046, complete in this genome)
Step 1: Uracil <=> 5,6-Dihydrouracil. 5,6-Dihydrouracil + NAD+ <=> Uracil + NADH + H+ (R00977, EC 1.3.1.1). Catalysed by dihydropyrimidine dehydrogenase (NAD+) subunit PreT: A8A54_01150; dihydropyrimidine dehydrogenase (NAD+) subunit PreA: A8A54_01145.
Step 2: 5,6-Dihydrouracil => 3-Ureidopropionate. 5,6-Dihydrouracil + H2O <=> 3-Ureidopropionate (R02269, EC 3.5.2.2). Catalysed by dihydropyrimidinase: A8A54_01055.
Step 3: 3-Ureidopropionate => beta-Alanine. 3-Ureidopropionate + H2O <=> beta-Alanine + CO2 + Ammonia (R00905, EC 3.5.1.6). Catalysed by beta-ureidopropionase / N-carbamoyl-L-amino-acid hydrolase: A8A54_01060.
Step 4: New starting compound: Thymine => (R)-5,6-Dihydrothymine. (R)-5,6-Dihydrothymine + NAD+ <=> Thymine + NADH + H+ (R11026, EC 1.3.1.1). Catalysed by dihydropyrimidine dehydrogenase (NAD+) subunit PreT: A8A54_01150; dihydropyrimidine dehydrogenase (NAD+) subunit PreA: A8A54_01145.
Step 5: (R)-5,6-Dihydrothymine => (R)-3-Ureidoisobutyrate. (R)-5,6-Dihydrothymine + H2O <=> (R)-3-Ureidoisobutyrate (R03055, EC 3.5.2.2). Catalysed by dihydropyrimidinase: A8A54_01055.
Step 6: (R)-3-Ureidoisobutyrate => (R)-3-Amino-2-methylpropanoate. (R)-3-Ureidoisobutyrate + H2O <=> (R)-3-Amino-2-methylpropanoate + CO2 + Ammonia (R04666, EC 3.5.1.6). Catalysed by beta-ureidopropionase / N-carbamoyl-L-amino-acid hydrolase: A8A54_01060.

Pantothenate biosynthesis, valine/L-aspartate => pantothenate (module M00119, partly present)
Step 1: L-Valine <=> 3-Methyl-2-oxobutanoic acid. L-Valine + 2-Oxoglutarate <=> 3-Methyl-2-oxobutanoic acid + L-Glutamate (R01214, EC 2.6.1.42). Catalysed by branched-chain amino acid aminotransferase: A8A54_07150, A8A54_14430.
Step 2: 3-Methyl-2-oxobutanoic acid => 2-Dehydropantoate. 5,10-Methylenetetrahydrofolate + 3-Methyl-2-oxobutanoic acid + H2O <=> Tetrahydrofolate + 2-Dehydropantoate (R01226, EC 2.1.2.11). Catalysed by 3-methyl-2-oxobutanoate hydroxymethyltransferase: A8A54_01390.
Step 3: 2-Dehydropantoate <=> (R)-Pantoate. Reaction R02472. No gene is listed for this step.
Step 4: New starting compound: L-Aspartate => beta-Alanine. Reaction R00489. No gene is listed for this step.
Step 5: (R)-Pantoate + beta-Alanine => Pantothenate. ATP + (R)-Pantoate + beta-Alanine <=> AMP + Diphosphate + Pantothenate (R02473, EC 6.3.2.1). Catalysed by pantoate--beta-alanine ligase: A8A54_01385.

Further reactions
3-Aminopropanal => beta-Alanine. 3-Aminopropanal + NAD+ + H2O <=> beta-Alanine + NADH + H+ (R00904, EC 1.2.1.3). Catalysed by aldehyde dehydrogenase (NAD+): A8A54_03515, A8A54_13420, A8A54_14450, A8A54_20355.
Pantetheine 4'-phosphate <=> Dephospho-CoA. Dephospho-CoA + H2O <=> Pantetheine 4'-phosphate + AMP (R03036, EC 3.6.1.9). Catalysed by nucleoside triphosphate diphosphatase: A8A54_04915.
CoA + Apo-[acyl-carrier protein] => Acyl-carrier protein + Adenosine 3',5'-bisphosphate. CoA + Apo-[acyl-carrier protein] <=> Adenosine 3',5'-bisphosphate + Acyl-carrier protein (R01625, EC 2.7.8.7). Catalysed by holo-[acyl-carrier protein] synthase: A8A54_02880.
Pyruvate => (S)-2-Acetolactate. (S)-2-Acetolactate + CO2 <=> 2 Pyruvate (R00226, EC 2.2.1.6). Catalysed by acetolactate synthase I/II/III large subunit: A8A54_06480, A8A54_07900; acetolactate synthase I/III small subunit: A8A54_06475.
(S)-2-Acetolactate => (R)-2,3-Dihydroxy-3-methylbutanoate. (R)-2,3-Dihydroxy-3-methylbutanoate + NADP+ <=> (S)-2-Acetolactate + NADPH + H+ (R04439, EC 1.1.1.86). Catalysed by ketol-acid reductoisomerase: A8A54_06425.
(R)-2,3-Dihydroxy-3-methylbutanoate => 3-Methyl-2-oxobutanoic acid. (R)-2,3-Dihydroxy-3-methylbutanoate <=> 3-Methyl-2-oxobutanoic acid + H2O (R04441, EC 4.2.1.9). Catalysed by dihydroxy-acid dehydratase: A8A54_00260.
Pantetheine => Pantetheine 4'-phosphate. ATP + Pantetheine <=> ADP + Pantetheine 4'-phosphate (R02971, EC 2.7.1.33). Catalysed by type I pantothenate kinase: A8A54_17560.
N-((R)-Pantothenoyl)-L-cysteine => (R)-4'-Phosphopantothenoyl-L-cysteine. ATP + N-((R)-Pantothenoyl)-L-cysteine <=> ADP + (R)-4'-Phosphopantothenoyl-L-cysteine (R04391, EC 2.7.1.33). Catalysed by type I pantothenate kinase: A8A54_17560.

Compounds on the reference map, across all species
CoA; Pyruvate; L-Aspartate; Adenosine 3',5'-bisphosphate; L-Cysteine; beta-Alanine; Uracil; 3-Methyl-2-oxobutanoic acid; L-Valine; Acyl-carrier protein; 5,6-Dihydrouracil; (R)-Pantoate; Spermine; Pantetheine; Pantothenate; Dephospho-CoA; 2-Dehydropantoate; (R)-4-Dehydropantoate; (R)-3,3-Dimethylmalate; Pantetheine 4'-phosphate; 3-Ureidopropionate; D-4'-Phosphopantothenate; Apo-[acyl-carrier protein]; N-((R)-Pantothenoyl)-L-cysteine; (R)-2,3-Dihydroxy-3-methylbutanoate; (R)-4'-Phosphopantothenoyl-L-cysteine; 3-Aminopropanal; Pantothenol; (S)-2-Acetolactate; (R)-4-Phosphopantoate

Modules complete in this genome
Valine/isoleucine biosynthesis, pyruvate => valine / 2-oxobutanoate => isoleucine (M00019)
Pyrimidine degradation, uracil => beta-alanine, thymine => 3-aminoisobutanoate (M00046)
Coenzyme A biosynthesis, pantothenate => CoA (M00120)

Related pathways
Glycolysis / Gluconeogenesis; Pyrimidine metabolism; Alanine, aspartate and glutamate metabolism; Cysteine and methionine metabolism; Arginine and proline metabolism; beta-Alanine metabolism; Propanoate metabolism
